L-lysine biosynthesis via DAP pathway in Desulfuromonas thiophila

Class: Amino-acid biosynthesis. Proteins placed by automatic annotation (unreviewed entries).

Sub-pathway: (S)-tetrahydrodipicolinate from L-aspartate
Step 1 of 4: aspartate kinase (EC 2.7.2.4). Genes: SAMN05661003_102187 (A0A1G6YVF9)
  L-aspartate + ATP = 4-phospho-L-aspartate + ADP [RHEA:23776]
Step 2 of 4: aspartate-semialdehyde dehydrogenase (EC 1.2.1.11). Genes: asd (SAMN05661003_104130, A0A1G7AP44)
  L-aspartate 4-semialdehyde + phosphate + NADP(+) = 4-phospho-L-aspartate + NADPH + H(+) [RHEA:24284]
Step 3 of 4: 4-hydroxy-tetrahydrodipicolinate synthase (EC 4.3.3.7). Genes: dapA (SAMN05661003_10360, A0A1G6ZPA9)
  L-aspartate 4-semialdehyde + pyruvate = (2S,4S)-4-hydroxy-2,3,4,5-tetrahydrodipicolinate + H2O + H(+) [RHEA:34171]
Step 4 of 4: 4-hydroxy-tetrahydrodipicolinate reductase (EC 1.17.1.8). Genes: dapB (SAMN05661003_10359, A0A1G6ZNX0)
  (S)-2,3,4,5-tetrahydrodipicolinate + NADP(+) + H2O = (2S,4S)-4-hydroxy-2,3,4,5-tetrahydrodipicolinate + NADPH + H(+) [RHEA:35331]
  (S)-2,3,4,5-tetrahydrodipicolinate + NAD(+) + H2O = (2S,4S)-4-hydroxy-2,3,4,5-tetrahydrodipicolinate + NADH + H(+) [RHEA:35323]

Sub-pathway: LL-2,6-diaminopimelate from (S)-tetrahydrodipicolinate (aminotransferase route)
Step 1 of 1: LL-diaminopimelate aminotransferase (EC 2.6.1.83). Genes: SAMN05661003_10357 (A0A1G6ZN87)
  (2S,6S)-2,6-diaminopimelate + 2-oxoglutarate = (S)-2,3,4,5-tetrahydrodipicolinate + L-glutamate + H2O + H(+) [RHEA:23988]

Sub-pathway: DL-2,6-diaminopimelate from LL-2,6-diaminopimelate
Step 1 of 1: diaminopimelate epimerase (EC 5.1.1.7). Genes: dapF (SAMN05661003_101233, A0A1G6XDU7)
  (2S,6S)-2,6-diaminopimelate = meso-2,6-diaminopimelate [RHEA:15393]

Sub-pathway: L-lysine from DL-2,6-diaminopimelate
Step 1 of 1: diaminopimelate decarboxylase (EC 4.1.1.20). Genes: SAMN05661003_101216 (A0A1G6XCE2)
  meso-2,6-diaminopimelate + H(+) = L-lysine + CO2 [RHEA:15101]
